Tricarboxylic acid cycle in Laribacter hongkongensis HLHK9

Class: Carbohydrate metabolism. Proteins placed by automatic annotation (unreviewed entries).

Sub-pathway: isocitrate from oxaloacetate
Step 1 of 2: citrate synthase (unknown stereospecificity) (EC 2.3.3.16); citrate (Si)-synthase (EC 2.3.3.1). Genes: gltA (LHK_02417, C1DB60)
  oxaloacetate + acetyl-CoA + H2O = citrate + CoA + H(+) [RHEA:16845]
Step 1 of 2: citrate synthase (unknown stereospecificity) (EC 2.3.3.16); citrate (Si)-synthase (EC 2.3.3.1); 2-methylcitrate synthase (EC 2.3.3.5). Genes: LHK_02308 (C1DAH7)
  oxaloacetate + acetyl-CoA + H2O = citrate + CoA + H(+) [RHEA:16845]
  propanoyl-CoA + oxaloacetate + H2O = (2S,3S)-2-methylcitrate + CoA + H(+) [RHEA:23780]
Step 2 of 2: aconitate hydratase (EC 4.2.1.3). Genes: acnA (LHK_02153, C1D9N5)
  citrate = D-threo-isocitrate [RHEA:10336]
Step 2 of 2: aconitate hydratase (EC 4.2.1.3); 2-methylisocitrate dehydratase (EC 4.2.1.99). Genes: acnB (LHK_02151, C1D9N3)
  citrate = D-threo-isocitrate [RHEA:10336]
  (2S,3R)-3-hydroxybutane-1,2,3-tricarboxylate = 2-methyl-cis-aconitate + H2O [RHEA:17941]

Sub-pathway: succinate from succinyl-CoA (ligase route)
Step 1 of 1: succinate--CoA ligase (ADP-forming) (EC 6.2.1.5); succinate--CoA ligase (GDP-forming) (EC 6.2.1.4). Genes: sucD (LHK_02411, C1DB54)
  succinate + ATP + CoA = succinyl-CoA + ADP + phosphate [RHEA:17661]
  GTP + succinate + CoA = succinyl-CoA + GDP + phosphate [RHEA:22120]

Sub-pathway: fumarate from succinate (eukaryal route)
Step 1 of 1: succinate dehydrogenase (EC 1.3.5.1). Genes: sdhA (LHK_02419, C1DB62)
  a quinone + succinate = fumarate + a quinol [RHEA:40523]

Sub-pathway: (S)-malate from fumarate
Step 1 of 1: fumarate hydratase (EC 4.2.1.2). Genes: fumC (LHK_00495, C1DC71)
  (S)-malate = fumarate + H2O [RHEA:12460]

Not placed at a step:
Other members. Genes: sdhD (LHK_02420, C1DB63)
